Reactions with no subsystem in Penicillium solitum (part 3 of 5)
Subsystem of Psolitum (Penicillium-GEMs), a genome-scale metabolic model of Penicillium solitum. It holds 1033 reactions and 808 genes.

- oxygen + H+ + benzoate + NADPH -> H2O + 4-hydroxybenzoate_CCO-CYTOSOL + NADP+ in the CCO-CYTOSOL. no name ENZRXN-17504, encoded by PENSP10T00000000742.
- 4-hydroxybenzoate_CCO-CYTOSOL + an all-trans-polyisoprenyl diphosphate -> diphosphate + a 4-hydroxy-3-polyprenylbenzoate in the CCO-CYTOSOL. polyisopentenylpyrolinate:4-hydroxybenzoate nonaprenyltransferase, encoded by PENSP10T00000009012.
- 4-hydroxybenzoate_CCO-CYTOSOL + an isoprenoid diphosphate <-> a 4-hydroxy-3-polyprenylbenzoate + diphosphate in the CCO-CYTOSOL. no name ENZRXN-20156, encoded by PENSP10T00000009012.
- H2O + ginsenoside F2 -> D-glucopyranose + ginsenoside C-K in the CCO-CYTOSOL. no name ENZRXN-21945, encoded by PENSP10T00000008188.
- ginsenoside C-Mc1 + H2O <-> D-glucopyranose + ginsenoside Mc in the CCO-CYTOSOL. no name ENZRXN-21931, encoded by PENSP10T00000008188.
- ginsenoside C-O + H2O <-> D-glucopyranose + ginsenoside C-Y in the CCO-CYTOSOL. no name ENZRXN-21910, encoded by PENSP10T00000008188.
- ginsenoside Rc + H2O <-> D-glucopyranose + ginsenoside C-Mc1 in the CCO-CYTOSOL. no name ENZRXN-21930, encoded by PENSP10T00000008188.
- ginsenoside Rb2 + H2O <-> ginsenoside C-O + D-glucopyranose in the CCO-CYTOSOL. no name ENZRXN-21909, encoded by PENSP10T00000008188.
- H2O + (20S)-ginsenoside Rh2 <-> D-glucopyranose + protopanaxadiol in the CCO-CYTOSOL. no name ENZRXN-21937, encoded by PENSP10T00000008188.
- ginsenoside C-Mx1 + H2O <-> ginsenoside Mx + D-glucopyranose in the CCO-CYTOSOL. no name ENZRXN-21927, encoded by PENSP10T00000008188.
- H2O + gypenoside XVII <-> D-glucopyranose + gypenoside LXXV in the CCO-CYTOSOL. no name ENZRXN-21929, encoded by PENSP10T00000008188.
- H2O + ginsenoside Rb3 <-> D-glucopyranose + ginsenoside C-Mx1 in the CCO-CYTOSOL. no name ENZRXN-21926, encoded by PENSP10T00000008188.
- a glycogen + H2O -> alpha-D-glucopyranose in the CCO-EXTRACELLULAR. 1,4-alpha-D-glucan glucohydrolase, encoded by PENSP10T00000006866.
- prosolanapyrone II + oxygen -> prosolanapyrone III + hydrogen peroxide in the CCO-CYTOSOL. no name RXN-12674, encoded by PENSP10T00000001526 or PENSP10T00000002531 or PENSP10T00000002972 or PENSP10T00000004421 or PENSP10T00000009952 or PENSP10T00000010035 or PENSP10T00000011870.
- prosolanapyrone III <-> (-)-solanapyrone A in the CCO-CYTOSOL. no name RXN-12675, encoded by PENSP10T00000001526 or PENSP10T00000002531 or PENSP10T00000002972 or PENSP10T00000004421 or PENSP10T00000009952 or PENSP10T00000010035 or PENSP10T00000011870.
- a polypeptide + H2O -> a peptide + a tripeptide in the CCO-CYTOSOL. no name _3.4.14.9-RXN, encoded by PENSP10T00000007317 or PENSP10T00000010658.
- H2O + N-acetyl-beta-D-glucosaminyl-(1rarr6)-N-acetyl-alpha-D-galactosaminyl-[glycoprotein] -> N-acetyl-alpha-D-galactosamine + an N-acetyl-alpha-D-galactosalaminyl-[glycoprotein] in the CCO-CYTOSOL. no name ENZRXN66-2554, encoded by PENSP10T00000011268.
- coenzyme A + O-acetylcarnitine -> L-carnitine + acetyl-CoA in the CCO-CYTOSOL. no name ENZRXN66-1475, encoded by PENSP10T00000000830 or PENSP10T00000006309.
- octanoyl-CoA + L-carnitine <-> coenzyme A + L-octanoylcarnitine in the CCO-CYTOSOL. no name CARNITINE-O-OCTANOYLTRANSFERASE-RXN, encoded by PENSP10T00000000360 or PENSP10T00000000830 or PENSP10T00000006309 or PENSP10T00000008500.
- L-carnitine + propanoyl-CoA <-> coenzyme A + an O-acyl-L-carnitine in the CCO-CYTOSOL. carnitine O-acetyltransferase, encoded by PENSP10T00000000360 or PENSP10T00000006309.
- L-carnitine + decanoyl-CoA <-> coenzyme A + decanoylcarnitine in the CCO-CYTOSOL. carnitine O-acetyltransferase, encoded by PENSP10T00000000360 or PENSP10T00000006309.
- lauroyl-CoA + L-carnitine <-> lauroylcarnitine + coenzyme A in the CCO-CYTOSOL. carnitine O-acetyltransferase, encoded by PENSP10T00000000360 or PENSP10T00000006309.
- stearoyl-CoA + L-carnitine <-> coenzyme A + stearoylcarnitine in the CCO-CYTOSOL. carnitine O-acetyltransferase, encoded by PENSP10T00000000360 or PENSP10T00000006309.
- H2O + maleimide <-> maleamate + H+ in the CCO-CYTOSOL. no name _3.5.2.16-RXN, encoded by PENSP10T00000002865 or PENSP10T00000004713.
- 2 a quinone + H+ + NADPH -> 2 a semiquinone + NADP+ in the CCO-CYTOSOL. no name QOR-ENZRXN, encoded by PENSP10T00000007245 or PENSP10T00000011647.
- H2O + an alpha L-rhamnoside -> a non rhamnosylated rhamnosyl acceptor + beta-L-rhamnopyranose in the CCO-CYTOSOL. no name ENZRXN-22112, encoded by PENSP10T00000008781.
- H2O + p-nitrophenyl-alpha-L-rhamnopyranoside <-> beta-L-rhamnopyranose + H+ + 4-nitrophenol in the CCO-CYTOSOL. no name ENZRXN-23488, encoded by PENSP10T00000008781.
- H2O + hesperidin <-> beta-L-rhamnopyranose + hesperitin-7-O-beta-D-glucoside in the CCO-CYTOSOL. no name ENZRXN-23490, encoded by PENSP10T00000008781.
- H2O + naringin <-> beta-L-rhamnopyranose + prunin in the CCO-CYTOSOL. no name ENZRXN-23489, encoded by PENSP10T00000008781.
- H2O + a p-nitrophenyl 5'-nucleotide <-> 4-nitrophenol + a nucleoside 5'-monophosphate + 2 H+ in the CCO-CYTOSOL. no name _3.6.1.24-RXN, encoded by PENSP10T00000000001 or PENSP10T00000001270 or PENSP10T00000002682 or PENSP10T00000006439.
- NADP+ + (R)-2-hydroxy-4-methylpentanoate <-> NADPH + H+ + 4-methyl-2-oxopentanoate in the CCO-CYTOSOL. no name ENZRXN-24658, encoded by PENSP10T00000001675.
- ATP + coenzyme A + octanoate -> diphosphate + AMP + octanoyl-CoA in the CCO-PERI-BAC. long-chain-fatty-acid--CoA ligase 2, encoded by PENSP10T00000000586 or PENSP10T00000001319 or PENSP10T00000003755.
- a uridine55 in tRNA -> a pseudouridine55 in tRNA in the CCO-CYTOSOL. no name ENZRXN-19342, encoded by PENSP10T00000004376 or PENSP10T00000004511.
- NADH + (3R,5S)-1-pyrroline-3-hydroxy-5-carboxylate -> trans-4-hydroxy-L-proline + NAD+ in the CCO-CYTOSOL. trans-4-hydroxy-L-proline:NAD+ 5-oxidoreductase, encoded by PENSP10T00000002190.
- NAD+ + (2R,3S)-3-isopropylmalate -> 4-methyl-2-oxopentanoate + CO2 + NADH in the CCO-CYTOSOL. no name ENZRXN-25241, encoded by PENSP10T00000002600.
- 2',4'-dihydroxyacetophenone + oxygen -> 2 H+ + 4-hydroxybenzoate_CCO-CYTOSOL + formate in the CCO-CYTOSOL. no name _1.13.11.41-RXN, encoded by PENSP10T00000007224.
- formate + NAD+ -> CO2 + NADH in the CCO-CYTOSOL. formate:NAD+ oxidoreductase, encoded by PENSP10T00000009425.
- H2O + N-benzylformamide <-> benzylamine + formate in the CCO-CYTOSOL. no name ENZRXN-18100, encoded by PENSP10T00000003299 or PENSP10T00000011490.
- L-glutamate + transfer RNA + ATP -> diphosphate + AMP + an L-glutamyl-[tRNAGlu] in the CCO-MIT-LUM. L-glutamate:tRNA(Glu) ligase (AMP-forming), encoded by PENSP10T00000002856.
- a very-long-chain 2,3,4-saturated fatty acyl CoA + H+ + an oxidized electron-transfer flavoprotein <-> a very-long-chain trans-2,3-dehydroacyl-CoA + a reduced electron-transfer flavoprotein in the CCO-IN. no name ENZRXN-20456, encoded by PENSP10T00000004075.
- D-allothreonine <-> glycine + acetaldehyde in the CCO-CYTOSOL. no name RXN-9702, encoded by PENSP10T00000011467.
- D-threonine <-> glycine + acetaldehyde in the CCO-CYTOSOL. no name _4.1.2.42-RXN, encoded by PENSP10T00000011467.
- H2O + glycine + a 5,10-methylene-tetrahydrofolate <-> L-serine + tetrahydropteroyl mono-L-glutamate in the CCO-CYTOSOL. 5,10-methylenetetrahydrofolate:glycine hydroxymethyltransferase, encoded by PENSP10T00000000470 or PENSP10T00000001334 or PENSP10T00000008803 or PENSP10T00000011692.
- a CDP-diacylglycerol + L-serine <-> CMP + a 3-O-sn-phosphatidyl-L-serine in the CCO-CYTOSOL. CDP-diacylglycerol:L-serine 3-phosphatidyltransferase, encoded by PENSP10T00000005004.
- a 3-O-sn-phosphatidyl-L-serine -> an L-1-phosphatidylethanolamine + CO2 in the CCO-CYTOSOL. phosphatidyl-L-serine carboxy-lyase, encoded by PENSP10T00000003026.
- H2O + an L-1-phosphatidylethanolamine -> a lyso-phosphatidylethanolamine + a fatty acid in the CCO-CYTOSOL. phosphatidylethanolamine 2-acylhydrolase, encoded by PENSP10T00000000752.
- H2O + a lyso-phosphatidylethanolamine -> sn-glycero-3-phosphoethanolamine + a fatty acid in the CCO-CYTOSOL. 1-acyl-sn-glycero-3-phosphoethanolamine aldehydohydrolase, encoded by PENSP10T00000002891.
- an L-1-phosphatidylethanolamine + S-adenosyl-L-methionine -> S-adenosyl-L-homocysteine + a phosphatidyl-N-methylethanolamine in the CCO-CYTOSOL. S-adenosyl-L-methionine:phosphatidylethanolamine N-methyltransferase, encoded by PENSP10T00000004718.
- S-adenosyl-L-methionine + a phosphatidyl-N-methylethanolamine -> S-adenosyl-L-homocysteine + a phosphatidyl-N-dimethylethanolamine in the CCO-CYTOSOL. S-adenosyl-L-methionine:phosphatidyl-N-methylethanolamine N-methyltransferase, encoded by PENSP10T00000003135.
- a phosphatidyl-N-dimethylethanolamine + S-adenosyl-L-methionine -> a phosphatidylcholine + S-adenosyl-L-homocysteine in the CCO-CYTOSOL. S-adenosyl-L-methionine:phosphatidyl-N-dimethylethanolamine N-methyltransferase, encoded by PENSP10T00000003135.
- a phosphatidylcholine -> 2 a fatty acid + sn-glycero-3-phosphocholine in the CCO-CYTOSOL. lysophospholipase/phospholipase B, encoded by PENSP10T00000002711.
- H2O + sn-glycero-3-phosphocholine -> choline + sn-glycerol 3-phosphate in the CCO-CYTOSOL. sn-glycero-3-phosphocholine glycerophosphohydrolase, encoded by PENSP10T00000011836.
- a long-chain acyl-CoA + sn-glycerol 3-phosphate -> coenzyme A + a 1-acyl-sn-glycerol 3-phosphate in the CCO-CYTOSOL. no name ENZRXN3O-4096, no gene assigned.
- a long-chain acyl-CoA + a 1-acyl-sn-glycerol 3-phosphate <-> coenzyme A + a 1,2-diacyl-sn-glycerol 3-phosphate in the CCO-CYTOSOL. no name RXN-16066, no gene assigned.
- a long-chain acyl-CoA + a 1-acyl-sn-glycerol 3-phosphate -> a 1,2-diacyl-sn-glycerol 3-phosphate + coenzyme A in the CCO-CYTOSOL. no name ENZRXN66-2504, no gene assigned.
- NADP+ + sn-glycerol 3-phosphate <-> H+ + L-glyceraldehyde 3-phosphate + NADPH in the CCO-CYTOSOL. no name ENZRXN0-6578, encoded by PENSP10T00000001360.
- a CDP-diacylglycerol + sn-glycerol 3-phosphate -> 1-(3-sn-phosphatidyl)-sn-glycerol 3-phosphate + CMP in the CCO-CYTOSOL. CDP-diacylglycerol:sn-glycerol-3-phosphate 3-phosphatidyltransferase, encoded by PENSP10T00000002925.
- H2O + sn-glycerol 3-phosphate -> glycerol + phosphate in the CCO-CYTOSOL. sn-glycerol-3-phosphate phosphohydrolase, encoded by PENSP10T00000002243.
- oxygen + glycerol -> D-glyceraldehyde + hydrogen peroxide in the CCO-CYTOSOL. alcohol oxidase, encoded by PENSP10T00000006219.
- NADH + D-glyceraldehyde -> glycerol + NAD+ in the CCO-CYTOSOL. NAD-dependent alcohol dehydrogenase, encoded by PENSP10T00000002180 or PENSP10T00000004215.
- ATP + glycerol -> ADP + sn-glycerol 3-phosphate in the CCO-CYTOSOL. ATP:glycerol 3-phosphotransferase, encoded by PENSP10T00000000025 or PENSP10T00000011227.
- sn-glycerol 3-phosphate + a cis-vaccenoyl-[acp] -> 1-cis-vaccenoylglycerol-3-phosphate + a holo-[acyl-carrier protein] in the CCO-CYTOSOL. no name ENZRXN0-7988, encoded by PENSP10T00000002128.
- oxygen + glycerol -> dihydroxyacetone + hydrogen peroxide in the CCO-CYTOSOL. alcohol oxidase, encoded by PENSP10T00000006219.
- a phosphatidylcholine -> a lyso-phosphatidylcholine + a fatty acid in the CCO-CYTOSOL. phospholipase A2/lecithinase a/phosphatidase/phosphatidolipase/phospholipase A, encoded by PENSP10T00000000752.
- a lyso-phosphatidylcholine -> a fatty acid + sn-glycero-3-phosphocholine in the CCO-CYTOSOL. lysophospholipase/phospholipase B, encoded by PENSP10T00000002711.
- L-serine + NADP+ -> H+ + 2-aminomalonate semialdehyde + NADPH in the CCO-CYTOSOL. no name ENZRXN0-3062, encoded by PENSP10T00000005703.
- L-serine + NADP+ -> 2-aminoacetaldehyde + CO2 + NADPH in the CCO-CYTOSOL. no name RXN-16003, encoded by PENSP10T00000005703.
- L-serine + transfer RNA + ATP -> diphosphate + an L-seryl-[tRNAser] + AMP in the CCO-CYTOSOL. L-serine:tRNA(Ser) ligase (AMP-forming), encoded by PENSP10T00000001869.
- stearoyl-CoA + L-serine -> 3-dehydrosphinganine (C20) + coenzyme A + CO2 in the CCO-CYTOSOL. serine C-palmitoyltransferase, encoded by PENSP10T00000001285 or PENSP10T00000008063.
- tetrahydropteroyl mono-L-glutamate + 5-formamido-1-(5-phospho-D-ribosyl)-imidazole-4-carboxamide <-> 5-amino-1-(5-phospho-D-ribosyl)imidazole-4-carboxamide + an N10-formyl-tetrahydrofolate in the CCO-CYTOSOL. 10-formyltetrahydrofolate:5apos-phosphoribosyl-5-amino-4-imidazolecarboxamide formyltransferase, encoded by PENSP10T00000006473.
- N1-(5-phospho-beta-D-ribosyl)glycinamide + an N10-formyl-tetrahydrofolate -> N2-formyl-N1-(5-phospho-beta-D-ribosyl)glycinamide + tetrahydropteroyl mono-L-glutamate in the CCO-CYTOSOL. 10-formyltetrahydrofolate:5apos-phosphoribosylglycinamide formyltransferase, encoded by PENSP10T00000005470.
- H2O + an N10-formyl-tetrahydrofolate -> tetrahydropteroyl mono-L-glutamate + formate in the CCO-CYTOSOL. 10-formyltetrahydrofolate amidohydrolase, encoded by PENSP10T00000008638.
- glycine + ATP + transfer RNA -> a glycyl-[tRNAgly] + AMP + diphosphate in the CCO-CYTOSOL. glycine:tRNA(Gly) ligase (AMP-forming), encoded by PENSP10T00000005866 or PENSP10T00000011057.
- H+ + glycine + a [glycine-cleavage complex H protein] N6-lipoyl-L-lysine <-> CO2 + a [glycine-cleavage complex H protein] N6-aminomethyldihydrolipoyl-L-lysine in the CCO-CYTOSOL. no name ENZRXN66-1399, encoded by PENSP10T00000000159.
- H+ + carboxyphosphonoenolpyruvate <-> phosphinopyruvate + CO2 in the CCO-CYTOSOL. no name _2.7.8.23-RXN, encoded by PENSP10T00000006236.
- a dipetide with L-histidine at the C-terminal + H2O -> L-histidine + a standard alpha amino acid in the CCO-CYTOSOL. no name ENZRXN66-2309, encoded by PENSP10T00000009867.
- transfer RNA + ATP + L-histidine -> AMP + diphosphate + an L-histidyl-[tRNAhis] in the CCO-CYTOSOL. L-histidine:tRNA(His) ligase (AMP-forming), encoded by PENSP10T00000006328.
- L-histidine + S-adenosyl-L-methionine -> H+ + S-adenosyl-L-homocysteine + Nalpha-methyl-L-histidine in the CCO-CYTOSOL. no name RXN-14438, encoded by PENSP10T00000003217.
- isopentenyl diphosphate + (2E,6E)-farnesyl diphosphate <-> a di-trans, poly-cis-polyisoprenyl diphosphate + diphosphate in the CCO-CYTOSOL. no name RXN-11963, encoded by PENSP10T00000007899.
- L-tyrosine + ATP + transfer RNA -> AMP + diphosphate + an L-tyrosyl-[tRNAtyr] in the CCO-CYTOSOL. L-tyrosine:tRNA(Tyr) ligase (AMP-forming), encoded by PENSP10T00000010458.
- dCMP + H2O -> phosphate + 2'-deoxycytidine in the CCO-CYTOSOL. no name ENZRXN0-6430, encoded by PENSP10T00000000134 or PENSP10T00000011618.
- cellobiono-1,5-lactone <-> beta-D-cellobiose + oxygen in the CCO-CYTOSOL. cellobiose dehydrogenase, encoded by PENSP10T00000009608 or PENSP10T00000011337.
- beta-D-cellobiose + H2O -> 2 beta-D-glucopyranose in the CCO-CYTOSOL. beta-glucosidase, encoded by PENSP10T00000010851 or PENSP10T00000010866.
- chitin + H2O -> chitosan + acetate in the CCO-CYTOSOL. chitin amidohydrolase, encoded by PENSP10T00000003157.
- ATP + a 3-hydroxy-3-methylglutaryl-CoA reductase <-> ADP + a 3-hydroxy-3-methylglutaryl-CoA reductase-phosphate in the CCO-CYTOSOL. no name _2.7.1.109-RXN, encoded by PENSP10T00000007219.
- dTTP + H2O <-> diphosphate + dTMP + H+ in the CCO-CYTOSOL. no name ENZRXN0-6211, encoded by PENSP10T00000006498 or PENSP10T00000008895.
- L-carnitine + hexanoyl-CoA <-> coenzyme A + hexanoylcarnitine in the CCO-MIT-LUM. carnitine O-acetyltransferase, encoded by PENSP10T00000000830.
- cellobiono-1,5-lactone <-> beta-D-cellobiose + oxygen in the CCO-EXTRACELLULAR. cellobiose dehydrogenase, encoded by PENSP10T00000009897.
- beta-D-cellobiose -> H2O + 2 a 1,3-beta-D-glucan in the CCO-EXTRACELLULAR. endoglucanase, encoded by PENSP10T00000010016.
- a 1,3-beta-D-glucan + H2O -> alpha-D-glucopyranose in the CCO-EXTRACELLULAR. 1,3-beta-glucan glucohydrolase, encoded by PENSP10T00000006461.
- H2O + beta-D-cellobiose -> 2 beta-D-glucopyranose in the CCO-EXTRACELLULAR. beta-glucosidase, encoded by PENSP10T00000006379.
- CMP + H2O -> cytidine + phosphate in the CCO-CYTOSOL. no name ENZRXN0-7730, encoded by PENSP10T00000000134 or PENSP10T00000011618.
- an acylcholine + H2O -> a carboxylate + H+ + choline in the CCO-CYTOSOL. no name CHOLINESTERASE-RXN, encoded by PENSP10T00000005284.
- a uracil in DNA + H2O -> uracil + an apyrimidinic site in DNA in the CCO-CYTOSOL. no name ENZRXN-2003, encoded by PENSP10T00000003028.
- H+ + uracil 5-carboxylate <-> CO2 + uracil in the CCO-CYTOSOL. no name URACIL-5-CARBOXYLATE-DECARBOXYLASE-RXN, encoded by PENSP10T00000010243.
- NAD+ + H2O -> beta-nicotinamide D-ribonucleotide + AMP + 2 H+ in the CCO-CYTOSOL. no name ENZRXN-13394, encoded by PENSP10T00000001001.
- transfer RNA + L-asparagine + ATP -> an L-asparaginyl-[tRNAasn] + AMP + diphosphate in the CCO-MIT-LUM. L-asparagine:tRNA(Asn) ligase (AMP-forming), encoded by PENSP10T00000003758 or PENSP10T00000011267.
- a protein with reduced sulfide groups <-> a protein with oxidized disulfide bonds in the CCO-PERI-BAC. no name DISULFOXRED-ENZRXN, encoded by PENSP10T00000005722.
- a beta-D-mannosyl-[glycoprotein] + UDP-alpha-D-glucose -> H+ + a 6-(D-glucose-1-phospho)-D-mannosyl-[glycoprotein] + UMP in the CCO-CYTOSOL. no name _2.7.8.19-RXN, encoded by PENSP10T00000008661.
- UMP + H2O -> phosphate + uridine in the CCO-CYTOSOL. no name ENZRXN0-7726, encoded by PENSP10T00000000134 or PENSP10T00000011618.
- uridine + H2O -> uracil + D-ribose in the CCO-CYTOSOL. uridine ribohydrolase, encoded by PENSP10T00000010575.
- ATP + D-ribose -> ADP + D-ribose 5-phosphate in the CCO-CYTOSOL. ATP:D-ribose 5-phosphotransferase, encoded by PENSP10T00000004452.
- digallate + H2O -> 2 gallate + H+ in the CCO-CYTOSOL. no name ENZRXN-18972, encoded by PENSP10T00000008682.
- a c-type cytochrome <-> an apo-[c-type cytochrome] + heme c in the CCO-CYTOSOL. no name HOLOCYTOCHROME-C-SYNTHASE-RXN, encoded by PENSP10T00000012059.
- S-adenosyl-L-methionine + a cytosine in DNA -> S-adenosyl-L-homocysteine + a 5-methylcytosine in DNA + H+ in the CCO-CYTOSOL. no name ENZRXN0-2081, encoded by PENSP10T00000009692.
- diphosphate + ADP-D-ribose -> ATP + D-ribose 5-phosphate + H+ in the CCO-CYTOSOL. no name ENZRXN66-19861, encoded by PENSP10T00000001998 or PENSP10T00000004180.
- ATP + a [protein]-N6-D-fructosyl-L-lysine <-> H+ + ADP + a [protein]-N6-(3-O-phospho-D-fructosyl)-L-lysine in the CCO-CYTOSOL. no name ENZRXN-18498, encoded by PENSP10T00000007677.
- L-proline + FAD -> FADH2 + (S)-1-pyrroline-5-carboxylate in the CCO-MIT-LUM. proline dehydrogenase, encoded by PENSP10T00000010359.
- monacolin J acid + 2-dimethylbutanoyl-S-methyl-mercaptopropanoate <-> simvastatin acid + methyl-mercaptopropanoate in the CCO-CYTOSOL. no name ENZRXN-22986, encoded by PENSP10T00000001502.
- stearoyl-CoA + D-erythro-sphinganine -> coenzyme A + cerebrin 2 (comp. A) in the CCO-CYTOSOL. ceramide synthase, encoded by PENSP10T00000001844.
- an [L-cysteine desulfurase]-L-cysteine + L-cysteine -> L-alanine + an [L-cysteine desulfurase] L-cysteine persulfide in the CCO-MIT-LUM. L-cysteine:[ThiI] sulfurtransferase, encoded by PENSP10T00000005239.
- alpha,alpha-trehalose + H2O -> alpha-D-glucopyranose + beta-D-glucopyranose in the CCO-PERI-BAC. no name TREHALAPERI-ENZRXN, encoded by PENSP10T00000009326.
- NAD+ + L-threonine + H2O -> glycine + acetate + NADH in the CCO-CYTOSOL. threonine dehydrogenase, encoded by PENSP10T00000006721 or PENSP10T00000011423.
- hydrogen cyanide + thiosulfate -> 2 H+ + sulfite + thiocyanate in the CCO-CYTOSOL. no name ENZRXN-13016, encoded by PENSP10T00000010609.
- coenzyme A + ATP + 2-hydroxyphenylacetate -> diphosphate + AMP + 2-hydroxyphenylacetyl-CoA in the CCO-PERI-BAC. 2-hydroxyphenylacetate:CoA ligase, encoded by PENSP10T00000001383 or PENSP10T00000003908.
- H2O + a monoamide of a dicarboxylate <-> a dicarboxylate + ammonium in the CCO-CYTOSOL. no name OMEGA-AMIDASE-RXN, encoded by PENSP10T00000003961.
- a beta-D glucoside + H2O -> a non glucosylated D-glucose acceptor + D-glucopyranose in the CCO-PERI-BAC. no name ENZRXNQT-5744, encoded by PENSP10T00000006477 or PENSP10T00000006566 or PENSP10T00000006595 or PENSP10T00000007079 or PENSP10T00000009675 or PENSP10T00000011142.
- UDP-N-acetyl-alpha-D-glucosamine + an L-1-phosphatidyl-inositol <-> a 6-(N-acetyl-D-glucosaminyl)-1-phosphatidyl-1D-myo-inositol + UDP + H+ in the CCO-CYTOSOL. no name _2.4.1.198-RXN, encoded by PENSP10T00000012120.
- CMP + H2O -> phosphate + cytidine in the CCO-PERI-BAC. no name ENZRXN0-7730, encoded by PENSP10T00000000134 or PENSP10T00000011618.
- (S)-lactate + 2 an oxidized c-type cytochrome -> 2 a reduced c-type cytochrome + pyruvate in the CCO-MIT-LUM. (S)-lactate:ferricytochrome-c 2-oxidoreductase, encoded by PENSP10T00000008023.
- transfer RNA + ATP + L-leucine -> an L-leucyl-[tRNAleu] + diphosphate + AMP in the CCO-CYTOSOL. L-leucine:tRNA(Leu) ligase (AMP-forming), encoded by PENSP10T00000001378.
- an N-acylphosphatidylethanolamine + H2O -> a 1,2-diacyl-sn-glycerol 3-phosphate + an N-acylethanolamine + H+ in the CCO-CYTOSOL. no name ENZRXN-18759, encoded by PENSP10T00000009968.
- H2O + a polypeptide -> a peptide in the CCO-CYTOSOL. no name _3.4.24.56-RXN, encoded by PENSP10T00000001814.
- oxygen + 2 L-cysteine -> hydrogen peroxide + L-cystine in the CCO-CYTOSOL. sulfhydryl oxidase (Sox), encoded by PENSP10T00000011091.
- H2O + a 1,2-diacyl-sn-glycerol 3-diphosphate -> phosphate + a 1,2-diacyl-sn-glycerol 3-phosphate + H+ in the CCO-PERI-BAC. no name ENZRXN-17522, encoded by PENSP10T00000008964 or PENSP10T00000009361.
- ATP + phenoxyacetate + coenzyme A -> phenoxyacetyl-CoA + AMP + diphosphate in the CCO-PERI-BAC. phenoxyacetate:CoA ligase, encoded by PENSP10T00000005210.
- IMP + H2O -> inosine + phosphate in the CCO-PERI-BAC. no name ENZRXN0-6260, encoded by PENSP10T00000000463.
- a 5'-(N7-methyl 5'-triphosphoguanosine)-(purine-ribonucleotide)-[mRNA] + H2O <-> N7-methylguanosine 5'-diphosphate + 2 H+ + a 5'-phosphopurine-[mRNA] in the CCO-CYTOSOL. no name RXN-12817, encoded by PENSP10T00000004943.
- an L-1-phosphatidyl-inositol + cerebrin 2 -> an inositol-phospho-alpha hydroxyphytoceramide in the CCO-CYTOSOL. IPC synthase, mannosyl diphosphorylinositol ceramide synthase, encoded by PENSP10T00000007727.
- an inositol-phospho-alpha hydroxyphytoceramide + GDP-alpha-D-mannose -> a mannosyl-inositol-phospho-alpha hydroxyphytoceramide + H+ + GDP in the CCO-CYTOSOL. no name ENZRXN3O-385, encoded by PENSP10T00000005516.
- H2O + a 2,3,4-saturated fatty acyl CoA -> H+ + coenzyme A + a 2,3,4-saturated fatty acid in the CCO-CYTOSOL. no name ENZRXN0-6436, encoded by PENSP10T00000000613 or PENSP10T00000010928.
- 5',5'''-diadenosine pentaphosphate + H2O <-> AMP + H+ + adenosine tetraphosphate in the CCO-CYTOSOL. no name ENZRXN-17160, encoded by PENSP10T00000009225.
- H2O + N,N'-diacetylchitobiose -> beta-D-glucosaminyl-(1rarr4)-N-acetyl-D-glucosamine + acetate in the CCO-CYTOSOL. no name ENZRXN-19696, encoded by PENSP10T00000003174.
- beta-D-glucosaminyl-(1rarr4)-N-acetyl-D-glucosamine + H2O -> D-glucosamine + N-acetyl-D-glucosamine in the CCO-CYTOSOL. no name ENZRXN-19442, encoded by PENSP10T00000006123.
- ATP + D-glucosamine -> ADP + alpha-D-glucosamine 6-phosphate in the CCO-CYTOSOL. ATP:D-glucosamine 6-phosphotransferase, encoded by PENSP10T00000002097 or PENSP10T00000003706.
- N-acetyl-D-glucosamine + H2O -> acetate + D-glucosamine in the CCO-CYTOSOL. N-acetyl-D-glucosamine amidohydrolase, encoded by PENSP10T00000002014.
- ATP + a tau protein <-> an O-phospho-tau protein + ADP in the CCO-CYTOSOL. no name TAU-PROTEIN-KINASE-RXN, encoded by PENSP10T00000004705.
- S-adenosyl-L-methionine + a uracil54 in tRNA -> a 5-methyluracil54 in tRNA + H+ + S-adenosyl-L-homocysteine in the CCO-CYTOSOL. no name ENZRXN0-1584, encoded by PENSP10T00000000264.
- a guanine9 in tRNA + S-adenosyl-L-methionine -> S-adenosyl-L-homocysteine + H+ + an N1-methylguanine9 in tRNA in the CCO-CYTOSOL. no name ENZRXN-19312, encoded by PENSP10T00000007182.
- uridine2552 in 23S rRNA + S-adenosyl-L-methionine -> S-adenosyl-L-homocysteine + a 2'-O-methyluridine2552 in 23S rRNA + H+ in the CCO-CYTOSOL. no name ENZRXN0-4261, encoded by PENSP10T00000008882.
- AMP + ATP -> 2 ADP in the CCO-CYTOSOL. no name ENZRXNT9-2221, encoded by PENSP10T00000009746.
- dimethylglycine + oxygen + H2O -> sarcosine + formaldehyde + hydrogen peroxide in the CCO-CYTOSOL. no name DIMETHYLGLYCINE-OXIDASE-RXN, encoded by PENSP10T00000002399.
- oxygen + isethionate + FMNH2 -> FMN + 2 H+ + H2O + glycolaldehyde + sulfite in the CCO-CYTOSOL. no name ENZRXN-20418, encoded by PENSP10T00000009103.
- H2O + FMN -> riboflavin + phosphate in the CCO-CYTOSOL. no name ENZRXN0-6265, encoded by PENSP10T00000004557.
- dUMP + H2O -> phosphate + 2'-deoxyuridine in the CCO-PERI-BAC. no name ENZRXN0-7653, encoded by PENSP10T00000000134 or PENSP10T00000011618.
- lauroyl-CoA + FAD -> FADH2 + trans-dodec-2-enoyl-CoA in the CCO-MIT-LUM. acyl-CoA dehydrogenase, encoded by PENSP10T00000007330 or PENSP10T00000010462 or PENSP10T00000011391.
- H2O + dUMP -> 2'-deoxyuridine + phosphate in the CCO-CYTOSOL. no name ENZRXN0-7653, encoded by PENSP10T00000000134 or PENSP10T00000011618.
- all-trans-retinyl palmitate + H2O -> palmitate + a retinol + H+ in the CCO-CYTOSOL. retinyl-palmitate esterase, encoded by PENSP10T00000001107 or PENSP10T00000001467 or PENSP10T00000001684 or PENSP10T00000001874 or PENSP10T00000003318 or PENSP10T00000010319 or PENSP10T00000011407 or PENSP10T00000011964.
- phytate + H2O -> D-myo-inositol (1,2,4,5,6)-pentakisphosphate + phosphate in the CCO-PERI-BAC. no name ENZRXN-11216, encoded by PENSP10T00000004639.
- a [protein]-N6-D-erythrulosyl-L-lysine + ATP <-> a [protein]-N6-(O3)-phospho-D-erythrulosyl-L-lysine + ADP + H+ in the CCO-CYTOSOL. no name ENZRXN-18497, encoded by PENSP10T00000007677.
- NADP+ + (S)-benzoin <-> H+ + benzil + NADPH in the CCO-CYTOSOL. no name ENZRXN-19865, encoded by PENSP10T00000007140.
- S-adenosyl-L-methionine + a uracil2843 in 25S rRNA -> S-adenosyl-L-homocysteine + H+ + an N3-methyluracil2843 in 25S rRNA in the CCO-CYTOSOL. no name ENZRXN3O-11523, encoded by PENSP10T00000000957.
- a 2-methoxy-6-(all-trans-polyprenyl)phenol + oxygen -> H2O + 6-methoxy-2-all-trans-octaprenyl-1,4-benzoquinone in the CCO-CYTOSOL. 2-octaprenyl-6-methoxyphenol hydroxylase, encoded by PENSP10T00000006515.
- 6-methoxy-2-all-trans-octaprenyl-1,4-benzoquinone + S-adenosyl-L-methionine -> S-adenosyl-L-homocysteine + 3-methyl-6-methoxy-2-octaprenyl-1,4-benzoquinone in the CCO-CYTOSOL. ubiquinone biosynthesis methyltransferase, encoded by PENSP10T00000001198.
- NADPH + oxygen + 3-methyl-6-methoxy-2-octaprenyl-1,4-benzoquinone -> 3-demethylubiquinol-8 + NADP+ + H2O in the CCO-CYTOSOL. 2-octaprenyl-3-methyl-6-methoxy-1,4-benzoquinol hydroxylase, encoded by PENSP10T00000000327.
- transfer RNA + ATP + L-arginine -> AMP + diphosphate + an L-arginyl-[tRNAarg] in the CCO-CYTOSOL. L-arginine:tRNA(Arg) ligase (AMP-forming), encoded by PENSP10T00000000579 or PENSP10T00000011479.
- an L-arginyl-[tRNAarg] + a protein -> an N-terminal arginyl-[protein] + a tRNAarg in the CCO-CYTOSOL. no name ENZRXN66-1608, encoded by PENSP10T00000008148.
- oxygen + lauroyl-CoA -> trans-dodec-2-enoyl-CoA + hydrogen peroxide in the CCO-PERI-BAC. peroxisomal fatty-acyl coenzyme A oxidase, encoded by PENSP10T00000001777 or PENSP10T00000003104 or PENSP10T00000008934.
- H2O + trans-dodec-2-enoyl-CoA -> (S)-3-hydroxydodecanoyl-CoA in the CCO-PERI-BAC. enoyl-CoA hydratase, encoded by PENSP10T00000012107.
- (S)-3-hydroxydodecanoyl-CoA + NAD+ -> NADH + 3-oxododecanoyl-CoA in the CCO-PERI-BAC. 3-hydroxyacyl-CoA dehydrogenase, encoded by PENSP10T00000012075.
- 3-oxododecanoyl-CoA + coenzyme A -> acetyl-CoA + decanoyl-CoA in the CCO-PERI-BAC. acetyl-CoA C-acyltransferase, encoded by PENSP10T00000005541 or PENSP10T00000006019.
- oxygen + decanoyl-CoA -> trans-dec-2-enoyl-CoA + hydrogen peroxide in the CCO-PERI-BAC. peroxisomal fatty-acyl coenzyme A oxidase, encoded by PENSP10T00000001777 or PENSP10T00000003104 or PENSP10T00000008934.
- H2O + a 1,2-diacyl-sn-glycerol 3-diphosphate -> a 1,2-diacyl-sn-glycerol 3-phosphate + H+ + phosphate in the CCO-CYTOSOL. no name ENZRXN-17522, encoded by PENSP10T00000008964 or PENSP10T00000009361.
- scalarane-17alpha-19-diol <-> all-trans-geranylfarnesol + H2O in the CCO-CYTOSOL. no name ENZRXN-23025, encoded by PENSP10T00000009525.
- all-trans-geranylfarnesol <-> scalar-17(25)-en-19-ol in the CCO-CYTOSOL. no name ENZRXN-23027, encoded by PENSP10T00000009525.
- 17(E)-cheilanthenediol <-> all-trans-geranylfarnesol + H2O in the CCO-CYTOSOL. no name ENZRXN-23028, encoded by PENSP10T00000009525.
- monocyclic sesterterpenediol <-> all-trans-geranylfarnesol + H2O in the CCO-CYTOSOL. no name ENZRXN-23026, encoded by PENSP10T00000009525.
- 14betaH-scalarane-17alpha-19-diol <-> all-trans-geranylfarnesol + H2O in the CCO-CYTOSOL. no name ENZRXN-23029, encoded by PENSP10T00000009525.
- carbonic acid <-> hydrogencarbonate + H+ in the CCO-CYTOSOL. no name RXN-18031, no gene assigned.
- 3 H+ + hydrogencarbonate + cyanate -> ammonium + 2 CO2 in the CCO-CYTOSOL. no name ENZRXN-20077, encoded by PENSP10T00000008630.
- ATP + NAD+ -> NADP+ + ADP in the CCO-CYTOSOL. ATP:NAD+ 2apos-phosphotransferase, encoded by PENSP10T00000006188.
- NADP+ + no name D-arabinofuranose -> D-arabinono-1,4-lactone + NADPH in the CCO-CYTOSOL. D-arabinose:NADP+ 1-oxidoreductase, encoded by PENSP10T00000010893.
- an [apo BCAA dehydrogenase E2 protein] N6-lipoyl-L-lysine + 3-methyl-2-oxobutanoate + H+ -> CO2 + an [apo BCAA dehydrogenase E2 protein] N6-S-[2-methylpropanoyl]dihydrolipoyl-L-lysine in the CCO-CYTOSOL. no name ENZRXN-12522, encoded by (PENSP10T00000006001) and (PENSP10T00000005042).
- oxygen + D-tryptophan -> N-formyl-D-kynurenine in the CCO-CYTOSOL. no name RXN-8664, encoded by PENSP10T00000001211 or PENSP10T00000004205.
- NADPH + H+ + oxygen + quinine -> NADP+ + H2O + 3-hydroxyquinine in the CCO-CYTOSOL. no name ENZRXN66-3644, encoded by PENSP10T00000001389.
- H2O + a beta-D glucoside -> a non glucosylated D-glucose acceptor + D-glucopyranose in the CCO-CYTOSOL. no name ENZRXNQT-5744, encoded by PENSP10T00000006477 or PENSP10T00000006566 or PENSP10T00000006595 or PENSP10T00000007079 or PENSP10T00000009675 or PENSP10T00000011142.
- NADPH + oxygen -> hydrogen peroxide + NADP+ in the CCO-CYTOSOL. NADPH:oxygen oxidoreductase, encoded by PENSP10T00000001113.
- H2O + AMP -> adenosine + phosphate in the CCO-PERI-BAC. no name ENZRXN-12183, encoded by PENSP10T00000000134 or PENSP10T00000011618.
- NAD+ + H2O -> beta-nicotinamide D-ribonucleotide + 2 H+ + AMP in the CCO-PERI-BAC. no name ENZRXN-13394, encoded by PENSP10T00000001001.
- NADP+ + a 3beta-hydroxysteroid <-> a 3-oxosteroid + NADPH + H+ in the CCO-CYTOSOL. no name RXN-13686, encoded by PENSP10T00000003469.
- a 3beta-hydroxy-4alpha-carboxysteroid + NAD(P)+ <-> NAD(P)H + CO2 + a 3-oxosteroid in the CCO-CYTOSOL. no name RXN-13926, encoded by PENSP10T00000006793.
- aurachin C + NAD(P)H + oxygen + H+ <-> H2O + NAD(P)+ + 4-hydroxy-2-methyl-3-oxo-4-farnesyl-3,4-dihydroquinoline-1-oxide in the CCO-CYTOSOL. no name ENZRXN-22298, encoded by PENSP10T00000001989.
- NAD(P)+ + a 1-alkanal <-> NAD(P)H + H+ + an alk-2-enal in the CCO-CYTOSOL. no name ENZRXN-18181, encoded by PENSP10T00000006883.
- a 1-alkanal + NADP+ <-> an alk-2-enal + NADPH + H+ in the CCO-CYTOSOL. no name RXN-14535, encoded by PENSP10T00000001416 or PENSP10T00000006883.
- a 5,6-dihydrouracil17 in tRNA + NAD(P)+ <-> NAD(P)H + H+ + a uracil17 in tRNA in the CCO-CYTOSOL. no name ENZRXN-19302, encoded by PENSP10T00000012048.
- NAD(P)+ + 3beta-hydroxy-4beta-methyl-5alpha-cholest-7-ene-4alpha-carboxylate <-> 4alpha-methyl-5alpha-cholest-7-en-3-one + CO2 + NAD(P)H in the CCO-CYTOSOL. no name ENZRXN66-6057, encoded by PENSP10T00000010342.
- a 5,6-dihydrouracil47 in tRNA + NAD(P)+ <-> a uracil47 in tRNA + H+ + NAD(P)H in the CCO-CYTOSOL. no name ENZRXN-19305, encoded by PENSP10T00000007847.
- a 5,6-dihydrouracil20 in tRNA + NAD(P)+ <-> a uracil20 in tRNA + NAD(P)H + H+ in the CCO-CYTOSOL. no name ENZRXN-19304, encoded by PENSP10T00000007455.
- NAD(P)+ + a sugar alcohol <-> an aldose + H+ + NAD(P)H in the CCO-CYTOSOL. no name ALDEHYDE-REDUCTASE-RXN, encoded by PENSP10T00000003360 or PENSP10T00000004765 or PENSP10T00000006819 or PENSP10T00000009848 or PENSP10T00000010893.
- 3 oxygen + 2 H+ + 4,4-dimethyl-5alpha-cholest-7-en-3beta-ol + 3 NAD(P)H -> 3 NAD(P)+ + 4 H2O + 3beta-hydroxy-4beta-methyl-5alpha-cholest-7-ene-4alpha-carboxylate in the CCO-CYTOSOL. no name RXN-13188, encoded by PENSP10T00000004087 or PENSP10T00000005098.
- NAD(P)+ + xylitol <-> aldehydo-D-xylose + H+ + NAD(P)H in the CCO-CYTOSOL. no name ENZRXN-17602, encoded by PENSP10T00000002660.
- NAD(P)H + 2 oxygen + 2 nitric oxide -> H+ + 2 nitrate + NAD(P)+ in the CCO-CYTOSOL. no name ENZRXN-802, encoded by PENSP10T00000006227 or PENSP10T00000007462.
- a 5,6-dihydrouracil16 in tRNA + NAD(P)+ <-> H+ + NAD(P)H + a uracil16 in tRNA in the CCO-CYTOSOL. no name ENZRXN-19303, encoded by PENSP10T00000012048.
- L-cysteine + ATP + transfer RNA -> AMP + diphosphate + an L-cysteinyl-[tRNAcys] in the CCO-CYTOSOL. L-cysteine:tRNA(Cys) ligase (AMP-forming), encoded by PENSP10T00000005758.
- an amino acid + a 5-L-glutamyl-[peptide] <-> a 5-L-glutamyl-amino acid + a peptide in the CCO-PERI-BAC. no name ENZRXN66-2528, encoded by PENSP10T00000007301.
- torulene + oxygen -> H2O + 4-ketotorulene in the CCO-CYTOSOL. no name ENZRXN-13028, encoded by PENSP10T00000006848 or PENSP10T00000007070.
- H2O + a monoamine + oxygen + H+ -> a primary amine + an aldehyde + hydrogen peroxide in the CCO-CYTOSOL. no name ENZRXN-18097, encoded by PENSP10T00000002755.
- a primary alcohol + NAD+ <-> an aldehyde + NADH + H+ in the CCO-CYTOSOL. no name ENZRXN-21760, encoded by PENSP10T00000002180.
- NAD+ + an aldehyde + H2O -> NADH + a carboxylate + 2 H+ in the CCO-CYTOSOL. no name ENZRXN66-2201, encoded by PENSP10T00000001277 or PENSP10T00000001479 or PENSP10T00000002760 or PENSP10T00000007435 or PENSP10T00000009870 or PENSP10T00000011521.
- a 2-oxo carboxylate + H+ <-> an aldehyde + CO2 in the CCO-CYTOSOL. no name ENZRXN-19500, encoded by PENSP10T00000005201.
- transfer RNA + L-threonine + ATP -> an L-threonyl-[tRNAthr] + AMP + diphosphate in the CCO-CYTOSOL. L-threonine:tRNA(Thr) ligase (AMP-forming), encoded by PENSP10T00000003199.
- S-adenosyl-L-methionine + a 2-methoxy-6-all-trans-polyprenyl-1,4-benzoquinol -> S-adenosyl-L-homocysteine + H+ + a 6-methoxy-3-methyl-2-all-trans-polyprenyl-1,4-benzoquinol in the CCO-CYTOSOL. no name RXN-11754, encoded by PENSP10T00000001198.
- transfer RNA + L-tryptophan + ATP -> diphosphate + AMP + an L-tryptophanyl-[tRNAtrp] in the CCO-MIT-LUM. L-tryptophan:tRNA(Trp) ligase (AMP-forming), encoded by PENSP10T00000009007 or PENSP10T00000009871.
- oxygen + a primary alcohol -> an aldehyde + hydrogen peroxide in the CCO-CYTOSOL. no name ENZRXN-20892, encoded by PENSP10T00000006219.
- adenine2142 in 25S rRNA + S-adenosyl-L-methionine -> H+ + N1-methyladenine2142 in 25S rRNA + S-adenosyl-L-homocysteine in the CCO-CYTOSOL. no name RXN-14549, encoded by PENSP10T00000000213.
- cyclopentanone + NADPH + oxygen + H+ -> 5-valerolactone + NADP+ + H2O in the CCO-CYTOSOL. no name CYCLOPENTANONE-MONOOXYGENASE-RXN, encoded by PENSP10T00000000813 or PENSP10T00000002761.
- AMP + ATP -> 2 ADP in the CCO-MIT-LUM. no name ENZRXNT9-2221, encoded by PENSP10T00000009746.
- L-tyrosine + detyrosinated alpha-tubulin + ATP -> alpha-tubulin + phosphate + ADP in the CCO-CYTOSOL. no name _6.3.2.25-RXN, encoded by PENSP10T00000008604.
- H2O + oxygen + an aryl aldehyde -> hydrogen peroxide + an aromatic carboxylate in the CCO-CYTOSOL. no name ARYL-ALDEHYDE-OXIDASE-RXN, encoded by PENSP10T00000006884.
- a dolichyl phosphate + UDP-alpha-D-glucose -> a dolichyl beta-D-glucosyl phosphate + UDP in the CCO-CYTOSOL. no name ENZRXN-7442, encoded by PENSP10T00000002852.
- 2 ADP <-> ATP + AMP in the CCO-CYTOSOL. ATP:AMP phosphotransferase, encoded by PENSP10T00000009746.
- L-isoleucine + ATP + transfer RNA -> an L-isoleucyl-[tRNAile] + AMP + diphosphate in the CCO-CYTOSOL. L-isoleucine:tRNA(Ile) ligase (AMP-forming), encoded by PENSP10T00000010826.
- glycine + a [glycine-cleavage complex H protein] N6-lipoyl-L-lysine -> a [glycine-cleavage complex H protein] N6-aminomethyldihydrolipoyl-L-lysine + CO2 mitochondrial in the CCO-MIT-LUM. glycine:lipoylprotein oxidoreductase (decarboxylating and acceptor-aminomethylating), encoded by PENSP10T00000000159.
- NADP+ + trans-dec-2-enoyl-CoA <-> H+ + trans-Delta2, cis-Delta4-decadienoyl-CoA + NADPH in the CCO-CYTOSOL. no name DIENOYLCOAREDUCT-ENZRXN, encoded by PENSP10T00000006861.
- (S)-2-acetolactate -> 3-hydroxy-3-methyl-2-oxobutanoate in the CCO-MIT-LUM. (S)-2-acetolactate methylmutase, encoded by PENSP10T00000002259 or PENSP10T00000004462.